MapMan bin: Nutrient uptake > metal homeostasis > iron > chelation-based strategy uptake > phytosiderophore biosynthesis
Species: Tarenaya hassleriana
Database: MapMan bin assignment (PLAZA 5.0)
Identifier: 25.4.2.2.1
Parent bin: Nutrient uptake > metal homeostasis > iron > chelation-based strategy uptake
Child terms with annotated genes: Nutrient uptake > metal homeostasis > iron > chelation-based strategy uptake > phytosiderophore biosynthesis > nicotianamine synthase (4)

Nutrient uptake > metal homeostasis > iron > chelation-based strategy uptake > phytosiderophore biosynthesis > nicotianamine synthase (4):
THA.LOC104811690, THA.LOC104816890, THA.LOC104818117, THA.LOC104820632
